Fatty acid biosynthesis in Rhodamnia argentea

Class: Lipid metabolism. Proteins placed by automatic annotation (unreviewed entries).

Member: beta-ketoacyl-[acyl-carrier-protein] synthase III (EC 2.3.1.180). Genes: LOC115746489 (A0A8B8PTP5)
  malonyl-[ACP] + acetyl-CoA + H(+) = 3-oxobutanoyl-[ACP] + CO2 + CoA [RHEA:12080]
Member: 3-oxoacyl-[acyl-carrier-protein] reductase (EC 1.1.1.100). Genes: LOC115738964 (A0A8B8NYL6)
  a (3R)-hydroxyacyl-[ACP] + NADP(+) = a 3-oxoacyl-[ACP] + NADPH + H(+) [RHEA:17397]
Member: very-long-chain 3-oxoacyl-CoA synthase (EC 2.3.1.199). Genes: LOC115726543 (A0A8B8MR20), LOC115735785 (A0A8B8NKL8), LOC115736023 (A0A8B8NN34), LOC115736808 (A0A8B8NPU3), LOC115742701 (A0A8B8PEN9), LOC115743731 (A0A8B8PI86), LOC115743534 (A0A8B8PJ87), LOC115744426 (A0A8B8PMP0), LOC115746736 (A0A8B8PW26), LOC115748781 (A0A8B8Q2G4), LOC115748780 (A0A8B8Q411), LOC115748785 (A0A8B8Q416), LOC115750290 (A0A8B8Q8H4), LOC115751382 (A0A8B8QDC6), LOC115752247 (A0A8B8QGK3), LOC115751770 (A0A8B8QHA8), LOC115754357 (A0A8B8QS01), LOC115756977 (A0A8B8R074)
  a very-long-chain acyl-CoA + malonyl-CoA + H(+) = a very-long-chain 3-oxoacyl-CoA + CO2 + CoA [RHEA:32727]
Member: very-long-chain (3R)-3-hydroxyacyl-CoA dehydratase (EC 4.2.1.134). Genes: LOC115734791 (A0A8B8NGI2), LOC115745929 (A0A8B8PSW5)
  a very-long-chain (3R)-3-hydroxyacyl-CoA = a very-long-chain (2E)-enoyl-CoA + H2O [RHEA:45812]
Other members. Genes: LOC115743709 (A0A8B8PI56), LOC115748419 (A0A8B8Q317), LOC115752880 (A0A8B8QJ29)
